# Amino acid metabolism > biosynthesis > glutamate family > histidine > bifunctional phosphoribosyl-ATP diphosphatase and phosphoribosyl-AMP cyclohydrolase

Organism: Ostreococcus lucimarinus
Source: MapMan bin assignment (Mercator4 X4, Ensembl Plants 39)

Genes assigned to this bin (1):
- OSTLU_31034 (hypothetical protein)

Identifier: 4.1.1.2.3
Parent bin: Amino acid metabolism > biosynthesis > glutamate family > histidine
